Organism: Lotus japonicus
Source: MapMan bin assignment (PLAZA 5.0)

Genes assigned to this bin (2):
- Lj1g0012741
- Lj1g0018566

MapMan bin: Lipid metabolism > fatty acid biosynthesis > acetyl-CoA carboxylation > polymeric acetyl-CoA carboxylase complex > carboxyltransferase subunit alpha
Identifier: 5.1.3.2.1
Parent bin: Lipid metabolism > fatty acid biosynthesis > acetyl-CoA carboxylation > polymeric acetyl-CoA carboxylase complex
